Propanoate degradation in Phytopseudomonas punonensis

Class: Organic acid metabolism. Proteins placed by automatic annotation (unreviewed entries).

Member: aconitate hydratase (EC 4.2.1.3); 2-methylisocitrate dehydratase (EC 4.2.1.99). Genes: SAMN05216288_3771 (A0A1M7J9K6)
  citrate = D-threo-isocitrate [RHEA:10336]
  (2S,3R)-3-hydroxybutane-1,2,3-tricarboxylate = 2-methyl-cis-aconitate + H2O [RHEA:17941]
Member: methylisocitrate lyase (EC 4.1.3.30). Genes: prpB (SAMN05216288_4367, A0A1M7LTQ1)
  (2S,3R)-3-hydroxybutane-1,2,3-tricarboxylate = pyruvate + succinate [RHEA:16809]
